Lateral root development

Organism: Selaginella moellendorffii
Source: Plant Reactome R-SMO-9030693; GO: lateral root development (GO:0048527)

Inferred computationally, by protein orthology, from the curated rice pathway; names of forms and residue numbers follow that pathway's proteins.

Parent pathway: Root structure development
Contains the pathways:
- Lateral root initiation

Genes (sub-pathways included) (7): IAA3-2, LOC9643737, LOC9647919, TIR1A-1, TIR1A-2, TIR1B-1, TIR1B-2